A KEGG organism pathway
Organism: Apirhabdus apintestini (Prokaryotes > Bacteria > Enterobacteria > Apirhabdus)
The steps and any description are KEGG's general ones. This genome's genes are matched to them by orthology.
Only part of this genome's gene assignments is listed here.

[Genes]
* nfo (QNH14_06110): deoxyribonuclease IV [K01151; EC 3.1.21.2]
* tag (QNH14_21970): DNA-3-methyladenine glycosylase I [K01246; EC 3.2.2.20]

This pathway is Base excision repair - Apirhabdus apintestini.
KEGG pathway aapt03410
Class: Genetic Information Processing > Replication and repair
